Organism: Xenopus tropicalis

Inferred computationally, by protein orthology, from the curated human pathway; names of forms and residue numbers follow that pathway's proteins.

Steps:

Reaction 1: ILK interacts with beta-1 integrin
ITGB1 [plasma membrane] + ILK [cytosol] -> ILK:Integrin beta-1 [plasma membrane]
Where:
  ILK:Integrin beta-1 = complex of ITGB1, ILK
Evidence (PubMed): 8538749

Members (2): ilk, itgb1

These steps make up the pathway: Localization of the PINCH-ILK-PARVIN complex to focal adhesions
Reactome R-XTR-446343

Parent pathway: Cell-extracellular matrix interactions

Evidence (PubMed): 12432066, 15246679